Organism: Brassica rapa
Source: MapMan bin assignment (PLAZA 5.0)

Genes assigned to this bin (3):
- BraA07t28418Z
- BraA08t32972Z
- BraA08t32973Z

MapMan bin: Photosynthesis > photophosphorylation > photosystem II > PS-II complex > component PsbX
Identifier: 1.1.1.2.12
Parent bin: Photosynthesis > photophosphorylation > photosystem II > PS-II complex
